Peptidyl-diphthamide biosynthesis in Trichinella murrelli

Class: Protein modification. Proteins placed by automatic annotation (unreviewed entries).

Member: diphthine--ammonia ligase (EC 6.3.1.14). Genes: dph6 (T05_10521, A0A0V0TJ50)
  diphthine-[translation elongation factor 2] + NH4(+) + ATP = diphthamide-[translation elongation factor 2] + AMP + diphosphate + H(+) [RHEA:19753]
Member: 2-(3-amino-3-carboxypropyl)histidine synthase (EC 2.5.1.108). Genes: dph1 (T05_15146, A0A0V0UCN8)
  L-histidyl-[translation elongation factor 2] + S-adenosyl-L-methionine = 2-[(3S)-amino-3-carboxypropyl]-L-histidyl-[translation elongation factor 2] + S-methyl-5'-thioadenosine + H(+) [RHEA:36783]
Member: diphthine methyl ester synthase (EC 2.1.1.314). Genes: DPH5 (T05_519, A0A0V0TKB8)
  2-[(3S)-amino-3-carboxypropyl]-L-histidyl-[translation elongation factor 2] + 4 S-adenosyl-L-methionine = diphthine methyl ester-[translation elongation factor 2] + 4 S-adenosyl-L-homocysteine + 3 H(+) [RHEA:42652]
Other members. Genes: dph2 (T05_2711, A0A0V0U800)
